Reactions with no subsystem in Komagataella pastoris (genes given as their S. cerevisiae orthologs) (part 7 of 18)
Subsystem of ecModel_batch (Yeast-Species-GEMs, ec_Komagataella_pastoris_GEM), a genome-scale metabolic model of Komagataella pastoris (genes given as their S. cerevisiae orthologs). It holds 3751 reactions and 794 genes.

1093. Iron sulfur cluster assembly protein 2, mitochondrial (Iron sulfur cluster scaffold protein 2)
   S-sulfanyl-[L-cysteine desulfurase] + [disordered-form [Fe-S] cluster scaffold protein] → S-sulfanyl-[cysteine desulfurase]-[disordered-form scaffold protein] complex  (mitochondrion)
   Genes: ISU1 [YPL135W]

1094. Maltodextrin glucosidase (maltotriose), EC 3.2.1.20
   H2O + alpha-maltotriose → D-glucose + maltose  (extracellular)

1095. alpha-glucosidase (reversible), EC 3.2.1.20
   D-fructose + D-glucose → H2O + turanose  (extracellular)

1096. alpha-glucosidase, EC 3.2.1.20
   H2O + turanose → D-fructose + D-glucose  (extracellular)

1097. maltose transport
   H+ [extracellular] + maltose [extracellular] → H+ [cytoplasm] + maltose [cytoplasm]
   Genes: MAL11 [YGR289C]

1098. Pyrophosphate transport in via proton symport
   2 H+ [extracellular] + diphosphate [extracellular] → diphosphate [cytoplasm] + 2 H+ [cytoplasm]

1099. AMP transport in/out via proton symport
   H+ [extracellular] + AMP [extracellular] → AMP [cytoplasm] + H+ [cytoplasm]

1100. CMP transport in/out via proton symport
   H+ [extracellular] + CMP [extracellular] → CMP [cytoplasm] + H+ [cytoplasm]

1101. Dihydroxy-acid dehydratase, mitochondrial
   3-methyl-2-oxobutanoate → 3-hydroxy-3-methyl-2-oxobutanoate  (cytoplasm)

1102. Ketol-acid reductoisomerase, mitochondrial
   NADPH + 2-acetyllactic acid → H+ + NADP(+) + 3-hydroxy-3-methyl-2-oxobutanoate  (cytoplasm)

1103. a-galactosidase (stachyose), EC 3.2.1.22
   H2O + stachyose → D-galactose + raffinose  (cytoplasm)

1104. Probable metabolite transport protein YBR241C
   D-galactose [cytoplasm] → D-galactose [vacuole]
   Genes: VVS1 [YBR241C]

1105. Probable metabolite transport protein YBR241C (reversible)
   D-galactose [vacuole] → D-galactose [cytoplasm]
   Genes: VVS1 [YBR241C]

1106. cofactor pseudoreaction
   0.00774291 CoA → cofactor  (cytoplasm)

1107. phosphate transport
   phosphate [cytoplasm] → phosphate [Golgi]

1108. UDP transport
   UDP [cytoplasm] → UDP [Golgi]

1109. UDP transport
   UDP [cytoplasm] → UDP [nucleus]

1110. ATP transport, EC 2.7.4.6
   ATP [cytoplasm] + ADP [vacuole] → ADP [cytoplasm] + ATP [vacuole]

1111. ATP transport, EC 2.7.4.6
   ATP [cytoplasm] + ADP [endoplasmic reticulum membrane] → ADP [cytoplasm] + ATP [endoplasmic reticulum membrane]

1112. methylamine:oxygen oxidoreductase (deaminating) (copper-containing), EC 1.4.3.21, 1.4.3.6
   H2O + oxygen + methylamine → ammonium + formaldehyde + hydrogen peroxide  (cytoplasm)
   Genes: PAS_chr4_0621 or PAS_chr1-4_0442

1113. 3-hydroxy-L-kynurenine hydrolase, EC 3.7.1.3
   3-hydroxy-L-kynurenine + H2O → L-alanine + 3-hydroxyanthranilate  (cytoplasm)

1114. 3-hydroxyanthranilate 3,4-dioxygenase, EC 1.13.11.6
   oxygen + 3-hydroxyanthranilate → 2-amino-3-carboxymuconate-6-semialdehyde + H+  (cytoplasm)

1115. spontaneous 2-amino-3-carboxymuconate-6-semialdehyde to quinolinate
   2-amino-3-carboxymuconate-6-semialdehyde → H2O + quinolinate  (cytoplasm)

1116. quinolinate transport
   quinolinate [cytoplasm] → quinolinate [mitochondrion]

1117. quinolinate transport (reversible)
   quinolinate [mitochondrion] → quinolinate [cytoplasm]

1118. N-formyl-L-kynurenine amidohydrolase, EC 3.5.1.9
   H2O + N-formyl-L-kynurenine → formate + H+ + L-kynurenine  (cytoplasm)

1119. nitrite transport via diffusion (extracellular to periplasm)
   Nitrite [extracellular] → Nitrite [cytoplasm]

1120. ornithine transport
   H+ [cytoplasm] + ornithine [mitochondrion] → H+ [mitochondrion] + ornithine [cytoplasm]

1121. orntithine transport (reversible)
   H+ [cytoplasm] + ornithine [cytoplasm] → H+ [extracellular] + ornithine [extracellular]
   Genes: LYP1 [YNL268W] or GNP1 [YDR508C]

1122. orntithine transport
   H+ [extracellular] + ornithine [extracellular] → H+ [cytoplasm] + ornithine [cytoplasm]
   Genes: LYP1 [YNL268W] or GNP1 [YDR508C]

1123. ADP/ATP transporter (reversible)
   ADP [mitochondrion] + ATP [cytoplasm] → ADP [cytoplasm] + ATP [mitochondrion]
   Genes: PET9 [YBL030C]

1124. ammonia transport (reversible)
   ammonium [cytoplasm] → ammonium [extracellular]
   Genes: MEP1 [YGR121C] or MEP2 [YNL142W]

1125. phosphate transport (reversible)
   H+ [cytoplasm] + phosphate [cytoplasm] → H+ [extracellular] + phosphate [extracellular]
   Genes: PHO89 [YBR296C] or PHO87 [YCR037C] or PHO84 [YML123C]

1126. sodium proton antiporter (reversible)
   H+ [cytoplasm] + sodium [extracellular] → H+ [extracellular] + sodium [cytoplasm]
   Genes: NHX1 [YDR456W] or NHA1 [YLR138W]

1127. water diffusion (reversible)
   H2O [cytoplasm] → H2O [extracellular]
   Genes: AQY1 [YPR192W]

1128. ADP transport (reversible)
   ADP [nucleus] → ADP [cytoplasm]

1129. ADP transport (reversible)
   ADP [endoplasmic reticulum] → ADP [cytoplasm]

1130. AMP transport (reversible)
   AMP [cytoplasm] → AMP [nucleus]

1131. ATP diffusion (reversible)
   ATP [nucleus] → ATP [cytoplasm]

1132. ATP transport (reversible)
   ATP [endoplasmic reticulum] → ATP [cytoplasm]

1133. CO2 transport (reversible)
   CO2 [endoplasmic reticulum] → CO2 [cytoplasm]

1134. CO2 transport (reversible)
   CO2 [cytoplasm] → CO2 [nucleus]

1135. CO2 transport (reversible)
   CO2 [peroxisome] → CO2 [cytoplasm]

1136. CO2 transport (reversible)
   CO2 [mitochondrion] → CO2 [cytoplasm]

1137. CO2 transport (reversible)
   CO2 [extracellular] → CO2 [cytoplasm]

1138. coenzyme A transport (reversible)
   CoA [endoplasmic reticulum] → CoA [cytoplasm]

1139. coenzyme A transport (reversible)
   CoA [nucleus] → CoA [cytoplasm]

1140. coenzyme A transport (reversible)
   CoA [cytoplasm] → CoA [peroxisome]

1141. diphosphate transport (reversible)
   diphosphate [peroxisome] → diphosphate [cytoplasm]

1142. GDP transport (reversible)
   GDP [cytoplasm] → GDP [Golgi]

1143. GDP transport (reversible)
   GDP [nucleus] → GDP [cytoplasm]

1144. H+ diffusion (reversible)
   H+ [endoplasmic reticulum] → H+ [cytoplasm]

1145. H+ diffusion (reversible)
   H+ [Golgi] → H+ [cytoplasm]

1146. H+ diffusion (reversible)
   H+ [lipid particle] → H+ [cytoplasm]

1147. H+ diffusion (reversible)
   H+ [nucleus] → H+ [cytoplasm]

1148. H+ diffusion (reversible)
   H+ [peroxisome] → H+ [cytoplasm]

1149. H+ diffusion (reversible)
   H+ [vacuole] → H+ [cytoplasm]

1150. hydrogen peroxide transport (reversible)
   hydrogen peroxide [nucleus] → hydrogen peroxide [cytoplasm]

1151. NADPH transport (reversible)
   NADPH [endoplasmic reticulum] → NADPH [cytoplasm]

1152. NH3 transport (reversible)
   ammonium [mitochondrion] → ammonium [cytoplasm]

1153. O2 transport (reversible)
   oxygen [endoplasmic reticulum] → oxygen [cytoplasm]

1154. O2 transport (reversible)
   oxygen [mitochondrion] → oxygen [cytoplasm]

1155. O2 transport (reversible)
   oxygen [cytoplasm] → oxygen [extracellular]

1156. O2 transport (reversible)
   oxygen [peroxisome] → oxygen [cytoplasm]

1157. phosphate transport (reversible)
   phosphate [vacuole] → phosphate [cytoplasm]
   Genes: PHO87 [YCR037C]

1158. pyrophosphate transport (reversible)
   diphosphate [mitochondrion] → diphosphate [cytoplasm]

1159. water diffusion (reversible)
   H2O [endoplasmic reticulum] → H2O [cytoplasm]
   Genes: AQY1 [YPR192W]

1160. water diffusion (reversible)
   H2O [Golgi] → H2O [cytoplasm]

1161. water diffusion (reversible)
   H2O [mitochondrion] → H2O [cytoplasm]

1162. water diffusion (reversible)
   H2O [nucleus] → H2O [cytoplasm]

1163. water diffusion (reversible)
   H2O [peroxisome] → H2O [cytoplasm]

1164. water diffusion (reversible)
   H2O [vacuole] → H2O [cytoplasm]

1165. coenzyme A: cytoplasm to LP (reversible)
   CoA [lipid particle] → CoA [cytoplasm]

1166. H+ transport, cytoplasm-ER membrane (reversible)
   H+ [endoplasmic reticulum membrane] → H+ [cytoplasm]

1167. H2O transport, cytoplasm-ER membrane (reversible)
   H2O [endoplasmic reticulum membrane] → H2O [cytoplasm]
   Genes: AQY1 [YPR192W]

1168. CO2 transport, cytoplasm-ER membrane (reversible)
   CO2 [endoplasmic reticulum membrane] → CO2 [cytoplasm]

1169. coenzyme A transport, cytoplasm-ER membrane (reversible)
   CoA [endoplasmic reticulum membrane] → CoA [cytoplasm]

1170. NADPH transport, cytoplasm-ER membrane (reversible)
   NADPH [endoplasmic reticulum membrane] → NADPH [cytoplasm]

1171. O2 transport, cytoplasm-ER membrane (reversible)
   oxygen [endoplasmic reticulum membrane] → oxygen [cytoplasm]

1172. NADH transport, cytoplasm-ER membrane (reversible)
   NADH [endoplasmic reticulum membrane] → NADH [cytoplasm]

1173. NAD transport, cytoplasm-ER membrane (reversible)
   NAD [endoplasmic reticulum membrane] → NAD [cytoplasm]

1174. diphosphate transport, cytoplasm-ER membrane (reversible)
   diphosphate [endoplasmic reticulum membrane] → diphosphate [cytoplasm]

1175. phosphate transport, cytoplasm-ER membrane (reversible)
   phosphate [endoplasmic reticulum membrane] → phosphate [cytoplasm]

1176. CMP transport, cytoplasm-ER membrane (reversible)
   CMP [endoplasmic reticulum membrane] → CMP [cytoplasm]

1177. ATP transport, cytoplasm-ER membrane (reversible)
   ATP [endoplasmic reticulum membrane] → ATP [cytoplasm]

1178. AMP transport, cytoplasm-ER membrane (reversible)
   AMP [endoplasmic reticulum membrane] → AMP [cytoplasm]

1179. NADPH transport, cytoplasm-lipid particle (reversible)
   NADPH [lipid particle] → NADPH [cytoplasm]

1180. ATP transport, cytoplasm-lipid particle (reversible)
   ATP [lipid particle] → ATP [cytoplasm]

1181. AMP transport, cytoplasm-lipid particle (reversible)
   AMP [lipid particle] → AMP [cytoplasm]

1182. diphosphate transport, cytoplasm-lipid particle (reversible)
   diphosphate [lipid particle] → diphosphate [cytoplasm]

1183. H2O transport, cytoplasm-lipid particle (reversible)
   H2O [lipid particle] → H2O [cytoplasm]

1184. ATP transport, cytoplasm-cell envelope (reversible)
   ATP [cell envelope] → ATP [cytoplasm]

1185. ADP transport, cytoplasm-cell envelope (reversible)
   ADP [cell envelope] → ADP [cytoplasm]

1186. H+ transport, cytoplasm-cell envelope (reversible)
   H+ [cell envelope] → H+ [cytoplasm]

1187. H2O transport, cytoplasm-cell envelope (reversible)
   H2O [cell envelope] → H2O [cytoplasm]
   Genes: AQY1 [YPR192W]

1188. phosphate transport, cytoplasm-cell envelope (reversible)
   phosphate [cell envelope] → phosphate [cytoplasm]
   Genes: PHO87 [YCR037C] or PHO84 [YML123C]

1189. H2O transport, cytoplasm-vacuolar membrane (reversible)
   H2O [vacuolar membrane] → H2O [cytoplasm]

1190. phosphate transport, cytoplasm-vacuolar membrane (reversible)
   phosphate [vacuolar membrane] → phosphate [cytoplasm]
   Genes: PHO87 [YCR037C]

1191. H+ transport, cytoplasm-vacuolar membrane (reversible)
   H+ [vacuolar membrane] → H+ [cytoplasm]

1192. ATP transport, cytoplasm-vacuolar membrane (reversible)
   ATP [vacuolar membrane] → ATP [cytoplasm]

1193. ADP transport, cytoplasm-vacuolar membrane (reversible)
   ADP [vacuolar membrane] → ADP [cytoplasm]

1194. carbon dioxide transport, cytoplasm-vacuolar membrane (reversible)
   CO2 [vacuolar membrane] → CO2 [cytoplasm]

1195. H2O transport, cytoplasm-Golgi membrane (reversible)
   H2O [Golgi membrane] → H2O [cytoplasm]

1196. phosphate transport, cytoplasm-Golgi membrane (reversible)
   phosphate [Golgi membrane] → phosphate [cytoplasm]

1197. H+ transport, cytoplasm-Golgi membrane (reversible)
   H+ [Golgi membrane] → H+ [cytoplasm]

1198. carbon dioxide transport, cytoplasm-Golgi membrane (reversible)
   CO2 [Golgi membrane] → CO2 [cytoplasm]

1199. ATP transport, cytoplasm-Golgi membrane (reversible)
   ATP [Golgi membrane] → ATP [cytoplasm]

1200. ADP transport, cytoplasm-Golgi membrane (reversible)
   ADP [Golgi membrane] → ADP [cytoplasm]

1201. H2O transport, cytoplasm-mitochondrial membrane (reversible)
   H2O [mitochondrial membrane] → H2O [cytoplasm]

1202. carbon dioxide transport, cytoplasm-mitochondrial membrane (reversible)
   CO2 [mitochondrial membrane] → CO2 [cytoplasm]

1203. coenzyme A transport, mitochondrial membrane-cytoplasm (reversible)
   CoA [cytoplasm] → CoA [mitochondrial membrane]
   Genes: LEU5 [YHR002W]

1204. H+ transport, mitochondrion-mitochondrial membrane (reversible)
   H+ [mitochondrial membrane] → H+ [mitochondrion]

1205. phosphate transport, mitochondrion-mitochondrial membrane (reversible)
   phosphate [mitochondrial membrane] → phosphate [mitochondrion]
   Genes: PIC2 [YER053C] or MIR1 [YJR077C] or DIC1 [YLR348C]

1206. diphosphate transport, mitochondrion-mitochondrial membrane (reversible)
   diphosphate [mitochondrial membrane] → diphosphate [mitochondrion]

1207. Pyrophosphate transport in via proton symport (reversible)
   diphosphate [cytoplasm] + 2 H+ [cytoplasm] → 2 H+ [extracellular] + diphosphate [extracellular]

1208. AMP transport in/out via proton symport (reversible)
   AMP [cytoplasm] + H+ [cytoplasm] → H+ [extracellular] + AMP [extracellular]

1209. CMP transport in/out via proton symport (reversible)
   CMP [cytoplasm] + H+ [cytoplasm] → H+ [extracellular] + CMP [extracellular]

1210. phosphate transport (reversible)
   phosphate [Golgi] → phosphate [cytoplasm]

1211. UDP transport (reversible)
   UDP [Golgi] → UDP [cytoplasm]

1212. UDP transport (reversible)
   UDP [nucleus] → UDP [cytoplasm]

1213. ATP transport (reversible), EC 2.7.4.6
   ADP [cytoplasm] + ATP [vacuole] → ATP [cytoplasm] + ADP [vacuole]

1214. ATP transport (reversible), EC 2.7.4.6
   ADP [cytoplasm] + ATP [endoplasmic reticulum membrane] → ATP [cytoplasm] + ADP [endoplasmic reticulum membrane]

1215. heme O monooxygenase (arm)
   heme o + NADH + oxygen → pmet_r_0530  (mitochondrion)
   Genes: COX15 [YER141W] or (ARH1 [YDR376W] and YAH1 [YPL252C])

1216. heme O monooxygenase (No1)
   pmet_r_0530 [mitochondrion] + 1.0851e-05 prot_P40086 [cytoplasm] → H2O [mitochondrion] + heme a [mitochondrion] + NAD [mitochondrion]
   Genes: COX15 [YER141W]

1217. heme a transport
   heme a [mitochondrion] → heme a [cytoplasm]

1218. heme a transport (reversible)
   heme a [cytoplasm] → heme a [mitochondrion]

1219. heme O monooxygenase (No2)
   1.0851e-05 prot_Q12184 [cytoplasm] + 1.0851e-05 prot_P48360 [cytoplasm] + pmet_r_0530 [mitochondrion] → H2O [mitochondrion] + heme a [mitochondrion] + NAD [mitochondrion]
   Genes: ARH1 [YDR376W] and YAH1 [YPL252C]

1220. iron (II) transport (arm)
   iron(2+) → pmet_r_1178  (extracellular)
   Genes: FET4 [YMR319C] or FET3 [YMR058W]

1221. iron (II) transport (No1)
   pmet_r_1178 [extracellular] + 7.716e-11 prot_P40988 [cytoplasm] → iron(2+) [cytoplasm]
   Genes: FET4 [YMR319C]

1222. iron (II) transport (No2)
   pmet_r_1178 [extracellular] + 7.716e-11 prot_P38993 [cytoplasm] → iron(2+) [cytoplasm]
   Genes: FET3 [YMR058W]

1223. ATP synthase (arm)
   ADP [mitochondrion] + 3 H+ [cytoplasm] + phosphate [mitochondrion] → pmet_r_0226 [mitochondrion]
   Genes: (ATP8 [Q0080] and ATP6 [Q0085] and OLI1 [Q0130] and ATP1 [YBL099W] and ATP3 [YBR039W] and ATP16 [YDL004W] and ATP5 [YDR298C] and TIM11 [YDR322C-A] and ATP17 [YDR377W] and ATP2 [YJR121W] and ATP7 [YKL016C] and ATP14 [YLR295C] and ATP18 [YML081C-A] and ATP4 [YPL078C] and ATP15 [YPL271W]) or (ATP8 [Q0080] and ATP6 [Q0085] and OLI1 [Q0130] and ATP1 [YBL099W] and ATP3 [YBR039W] and ATP16 [YDL004W] and ATP5 [YDR298C] and ATP17 [YDR377W] and ATP2 [YJR121W] and ATP7 [YKL016C] and ATP14 [YLR295C] and ATP18 [YML081C-A] and ATP4 [YPL078C] and ATP15 [YPL271W] and ATP20 [YPR020W]) or (ATP8 [Q0080] and ATP6 [Q0085] and OLI1 [Q0130] and ATP1 [YBL099W] and ATP3 [YBR039W] and ATP16 [YDL004W] and ATP5 [YDR298C] and TIM11 [YDR322C-A] and ATP17 [YDR377W] and ATP2 [YJR121W] and ATP7 [YKL016C] and ATP14 [YLR295C] and ATP18 [YML081C-A] and ATP4 [YPL078C] and ATP15 [YPL271W] and ATP12 [YJL180C] and ATP10 [YLR393W] and ATP11 [YNL315C] and ATP19 [YOL077W-A] and VMA9 [YCL005W-A])

1224. ATP synthase (No1)
   pmet_r_0226 [mitochondrion] + 1.3889e-05 prot_P00830 [cytoplasm] + 1.3889e-05 prot_P00854 [cytoplasm] + 1.3889e-05 prot_P00856 [cytoplasm] + 1.3889e-05 prot_P05626 [cytoplasm] + 1.3889e-05 prot_P07251 [cytoplasm] + 1.3889e-05 prot_P09457 [cytoplasm] + 1.3889e-05 prot_P21306 [cytoplasm] + 1.3889e-05 prot_P30902 [cytoplasm] + 1.3889e-05 prot_P38077 [cytoplasm] + 1.3889e-05 prot_P61829 [cytoplasm] + 1.3889e-05 prot_P81449 [cytoplasm] + 1.3889e-05 prot_P81450 [cytoplasm] + 1.3889e-05 prot_Q06405 [cytoplasm] + 1.3889e-05 prot_Q12165 [cytoplasm] + 1.3889e-05 prot_Q12349 [cytoplasm] → ATP [mitochondrion] + 2 H+ [mitochondrion] + H2O [mitochondrion]
   Genes: ATP8 [Q0080] and ATP6 [Q0085] and OLI1 [Q0130] and ATP1 [YBL099W] and ATP3 [YBR039W] and ATP16 [YDL004W] and ATP5 [YDR298C] and TIM11 [YDR322C-A] and ATP17 [YDR377W] and ATP2 [YJR121W] and ATP7 [YKL016C] and ATP14 [YLR295C] and ATP18 [YML081C-A] and ATP4 [YPL078C] and ATP15 [YPL271W]

1225. ATP synthase (No2)
   pmet_r_0226 [mitochondrion] + 1.3889e-05 prot_P00830 [cytoplasm] + 1.3889e-05 prot_P00854 [cytoplasm] + 1.3889e-05 prot_P00856 [cytoplasm] + 1.3889e-05 prot_P05626 [cytoplasm] + 1.3889e-05 prot_P07251 [cytoplasm] + 1.3889e-05 prot_P09457 [cytoplasm] + 1.3889e-05 prot_P21306 [cytoplasm] + 1.3889e-05 prot_P30902 [cytoplasm] + 1.3889e-05 prot_P38077 [cytoplasm] + 1.3889e-05 prot_P61829 [cytoplasm] + 1.3889e-05 prot_P81450 [cytoplasm] + 1.3889e-05 prot_Q06405 [cytoplasm] + 1.3889e-05 prot_Q12165 [cytoplasm] + 1.3889e-05 prot_Q12349 [cytoplasm] + 1.3889e-05 prot_Q12233 [cytoplasm] → ATP [mitochondrion] + 2 H+ [mitochondrion] + H2O [mitochondrion]
   Genes: ATP8 [Q0080] and ATP6 [Q0085] and OLI1 [Q0130] and ATP1 [YBL099W] and ATP3 [YBR039W] and ATP16 [YDL004W] and ATP5 [YDR298C] and ATP17 [YDR377W] and ATP2 [YJR121W] and ATP7 [YKL016C] and ATP14 [YLR295C] and ATP18 [YML081C-A] and ATP4 [YPL078C] and ATP15 [YPL271W] and ATP20 [YPR020W]

1226. ATP synthase (No3)
   pmet_r_0226 [mitochondrion] + 1.3889e-05 prot_P00830 [cytoplasm] + 1.3889e-05 prot_P00854 [cytoplasm] + 1.3889e-05 prot_P00856 [cytoplasm] + 1.3889e-05 prot_P05626 [cytoplasm] + 1.3889e-05 prot_P07251 [cytoplasm] + 1.3889e-05 prot_P09457 [cytoplasm] + 1.3889e-05 prot_P21306 [cytoplasm] + 1.3889e-05 prot_P30902 [cytoplasm] + 1.3889e-05 prot_P38077 [cytoplasm] + 1.3889e-05 prot_P61829 [cytoplasm] + 1.3889e-05 prot_P81449 [cytoplasm] + 1.3889e-05 prot_P81450 [cytoplasm] + 1.3889e-05 prot_Q06405 [cytoplasm] + 1.3889e-05 prot_Q12165 [cytoplasm] + 1.3889e-05 prot_Q12349 [cytoplasm] + 1.3889e-05 prot_P18496 [cytoplasm] + 1.3889e-05 prot_P22135 [cytoplasm] + 1.3889e-05 prot_P32453 [cytoplasm] + 1.3889e-05 prot_P81451 [cytoplasm] + 1.3889e-05 prot_Q3E7B6 [cytoplasm] → ATP [mitochondrion] + 2 H+ [mitochondrion] + H2O [mitochondrion]
   Genes: ATP8 [Q0080] and ATP6 [Q0085] and OLI1 [Q0130] and ATP1 [YBL099W] and ATP3 [YBR039W] and ATP16 [YDL004W] and ATP5 [YDR298C] and TIM11 [YDR322C-A] and ATP17 [YDR377W] and ATP2 [YJR121W] and ATP7 [YKL016C] and ATP14 [YLR295C] and ATP18 [YML081C-A] and ATP4 [YPL078C] and ATP15 [YPL271W] and ATP12 [YJL180C] and ATP10 [YLR393W] and ATP11 [YNL315C] and ATP19 [YOL077W-A] and VMA9 [YCL005W-A]

1227. Polyphosphate phosphohydrolase (reversible) (arm)
   H+ + 2 phosphate → pmet_r_4333_REV  (cytoplasm)
   Genes: PPX1 [YHR201C] or PPN1 [YDR452W]

1228. Polyphosphate phosphohydrolase (reversible) (No1)
   1.7921e-07 prot_P38698 + pmet_r_4333_REV → H2O + polyphosphate  (cytoplasm)
   Genes: PPX1 [YHR201C]

1229. Polyphosphate phosphohydrolase (arm)
   H2O + polyphosphate → pmet_r_4333  (cytoplasm)
   Genes: PPX1 [YHR201C] or PPN1 [YDR452W]

1230. Polyphosphate phosphohydrolase (No1)
   pmet_r_4333 + 2.4155e-07 prot_P38698 → H+ + 2 phosphate  (cytoplasm)
   Genes: PPX1 [YHR201C]

1231. Polyphosphate phosphohydrolase (No2)
   pmet_r_4333 + 2.4155e-07 prot_Q04119 → H+ + 2 phosphate  (cytoplasm)
   Genes: PPN1 [YDR452W]

1232. Polyphosphate phosphohydrolase (reversible) (No2)
   2.8935e-10 prot_Q04119 + pmet_r_4333_REV → H2O + polyphosphate  (cytoplasm)
   Genes: PPN1 [YDR452W]

1233. draw_prot_O13525
   38.6269 prot_pool → prot_O13525  (cytoplasm)
   Genes: COQ4 [YDR204W]

1234. draw_prot_P00045
   12.5321 prot_pool → prot_P00045  (cytoplasm)
   Genes: CYC7 [YEL039C]

1235. draw_prot_P00127
   17.2568 prot_pool → prot_P00127  (cytoplasm)
   Genes: QCR6 [YFR033C]

1236. draw_prot_P00128
   14.5647 prot_pool → prot_P00128  (cytoplasm)
   Genes: QCR7 [YDR529C]

1237. draw_prot_P00175
   65.5387 prot_pool → prot_P00175  (cytoplasm)
   Genes: CYB2 [YML054C]

1238. draw_prot_P00358
   35.8464 prot_pool → prot_P00358  (cytoplasm)
   Genes: TDH2 [YJR009C]

1239. draw_prot_P00401
   58.7975 prot_pool → prot_P00401  (cytoplasm)
   Genes: COX1 [Q0045]

1240. draw_prot_P00410
   28.5669 prot_pool → prot_P00410  (cytoplasm)
   Genes: COX2 [Q0250]

1241. draw_prot_P00420
   30.3594 prot_pool → prot_P00420  (cytoplasm)
   Genes: COX3 [Q0275]

1242. draw_prot_P00424
   17.1403 prot_pool → prot_P00424  (cytoplasm)
   Genes: COX5A [YNL052W]

1243. draw_prot_P00427
   17.3414 prot_pool → prot_P00427  (cytoplasm)
   Genes: COX6 [YHR051W]

1244. draw_prot_P00431
   40.3525 prot_pool → prot_P00431  (cytoplasm)
   Genes: CCP1 [YKR066C]

1245. draw_prot_P00445
   15.8544 prot_pool → prot_P00445  (cytoplasm)
   Genes: SOD1 [YJR104C]

1246. superoxide:superoxide oxidoreductase (No1)
   2 H+ + 2 superoxide + 2.7778e-09 prot_P00445 → hydrogen peroxide + oxygen  (cytoplasm)
   Genes: SOD1 [YJR104C]

1247. superoxide:superoxide oxidoreductase (reversible) (No1)
   hydrogen peroxide + oxygen + 2.7778e-09 prot_P00445 → 2 H+ + 2 superoxide  (cytoplasm)
   Genes: SOD1 [YJR104C]

1248. draw_prot_P00447
   25.7738 prot_pool → prot_P00447  (cytoplasm)
   Genes: SOD2 [YHR008C]

1249. superoxide:superoxide oxidoreductase (No1)
   2 H+ [mitochondrion] + 2 superoxide [mitochondrion] + 2.7778e-09 prot_P00447 [cytoplasm] → hydrogen peroxide [mitochondrion] + oxygen [mitochondrion]
   Genes: SOD2 [YHR008C]

1250. superoxide:superoxide oxidoreductase (reversible) (No1)
   hydrogen peroxide [mitochondrion] + oxygen [mitochondrion] + 2.7778e-09 prot_P00447 [cytoplasm] → 2 H+ [mitochondrion] + 2 superoxide [mitochondrion]
   Genes: SOD2 [YHR008C]

1251. draw_prot_P00498
   32.2661 prot_pool → prot_P00498  (cytoplasm)
   Genes: HIS1 [YER055C]

1252. draw_prot_P00560
   44.7379 prot_pool → prot_P00560  (cytoplasm)
   Genes: PGK1 [YCR012W]

1253. draw_prot_P00572
   24.6871 prot_pool → prot_P00572  (cytoplasm)
   Genes: CDC8 [YJR057W]

1254. draw_prot_P00812
   35.6616 prot_pool → prot_P00812  (cytoplasm)
   Genes: CAR1 [YPL111W]

1255. draw_prot_P00815
   87.7203 prot_pool → prot_P00815  (cytoplasm)
   Genes: HIS4 [YCL030C]

1256. draw_prot_P00817
   32.2992 prot_pool → prot_P00817  (cytoplasm)
   Genes: IPP1 [YBR011C]

1257. draw_prot_P00830
   54.7932 prot_pool → prot_P00830  (cytoplasm)
   Genes: ATP2 [YJR121W]

1258. draw_prot_P00854
   29.0988 prot_pool → prot_P00854  (cytoplasm)
   Genes: ATP6 [Q0085]

1259. draw_prot_P00856
   5.8222 prot_pool → prot_P00856  (cytoplasm)
   Genes: ATP8 [Q0080]

1260. draw_prot_P00890
   53.3594 prot_pool → prot_P00890  (cytoplasm)
   Genes: CIT1 [YNR001C]

1261. draw_prot_P00899
   56.7671 prot_pool → prot_P00899  (cytoplasm)
   Genes: TRP2 [YER090W]

1262. draw_prot_P00912
   24.1442 prot_pool → prot_P00912  (cytoplasm)
   Genes: TRP1 [YDR007W]

1263. draw_prot_P00927
   63.8305 prot_pool → prot_P00927  (cytoplasm)
   Genes: ILV1 [YER086W]

1264. draw_prot_P00931
   76.6252 prot_pool → prot_P00931  (cytoplasm)
   Genes: TRP5 [YGL026C]

1265. draw_prot_P00937
   53.4888 prot_pool → prot_P00937  (cytoplasm)
   Genes: TRP3 [YKL211C]

1266. draw_prot_P00942
   26.7951 prot_pool → prot_P00942  (cytoplasm)
   Genes: TPI1 [YDR050C]

1267. draw_prot_P00950
   27.6083 prot_pool → prot_P00950  (cytoplasm)
   Genes: GPM1 [YKL152C]

1268. draw_prot_P00958
   85.677 prot_pool → prot_P00958  (cytoplasm)
   Genes: MES1 [YGR264C]

1269. draw_prot_P03962
   29.2392 prot_pool → prot_P03962  (cytoplasm)
   Genes: URA3 [YEL021W]

1270. draw_prot_P04037
   17.1424 prot_pool → prot_P04037  (cytoplasm)
   Genes: COX4 [YGL187C]

1271. draw_prot_P04039
   8.9066 prot_pool → prot_P04039  (cytoplasm)
   Genes: COX8 [YLR395C]

1272. draw_prot_P04046
   56.7187 prot_pool → prot_P04046  (cytoplasm)
   Genes: ADE4 [YMR300C]

1273. draw_prot_P04161
   23.5399 prot_pool → prot_P04161  (cytoplasm)
   Genes: ADE8 [YDR408C]

1274. draw_prot_P04173
   38.9526 prot_pool → prot_P04173  (cytoplasm)
   Genes: LEU2 [YCL018W]

1275. draw_prot_P04397
   78.1942 prot_pool → prot_P04397  (cytoplasm)
   Genes: GAL10 [YBR019C]

1276. draw_prot_P04801
   84.5194 prot_pool → prot_P04801  (cytoplasm)
   Genes: THS1 [YIL078W]

1277. draw_prot_P04802
   63.5148 prot_pool → prot_P04802  (cytoplasm)
   Genes: DPS1 [YLL018C]

1278. draw_prot_P04803
   43.015 prot_pool → prot_P04803  (cytoplasm)
   Genes: MSW1 [YDR268W]

1279. draw_prot_P04807
   53.9419 prot_pool → prot_P04807  (cytoplasm)
   Genes: HXK2 [YGL253W]

1280. draw_prot_P05150
   37.8448 prot_pool → prot_P05150  (cytoplasm)
   Genes: ARG3 [YJL088W]

1281. draw_prot_P05373
   37.7399 prot_pool → prot_P05373  (cytoplasm)
   Genes: HEM2 [YGL040C]

1282. draw_prot_P05374
   101.202 prot_pool → prot_P05374  (cytoplasm)
   Genes: CHO2 [YGR157W]

1283. draw_prot_P05375
   23.15 prot_pool → prot_P05375  (cytoplasm)
   Genes: OPI3 [YJR073C]

1284. draw_prot_P05626
   26.9248 prot_pool → prot_P05626  (cytoplasm)
   Genes: ATP4 [YPL078C]

1285. draw_prot_P05694
   85.8589 prot_pool → prot_P05694  (cytoplasm)
   Genes: MET6 [YER091C]

1286. draw_prot_P06106
   48.671 prot_pool → prot_P06106  (cytoplasm)
   Genes: MET17 [YLR303W]

1287. draw_prot_P06168
   44.3679 prot_pool → prot_P06168  (cytoplasm)
   Genes: ILV5 [YLR355C]

1288. draw_prot_P06174
   30.9112 prot_pool → prot_P06174  (cytoplasm)
   Genes: HEM4 [YOR278W]

1289. draw_prot_P06182
   30.0807 prot_pool → prot_P06182  (cytoplasm)
   Genes: CYC3 [YAL039C]

1290. Cytochrome c apocytochrome-c-lyase (No1)
   pmet_r_4152 [mitochondrion] + 2.0129e-08 prot_P06182 [cytoplasm] → ferroheme b [mitochondrion] + Apocytochrome c [mitochondrion]
   Genes: CYC3 [YAL039C]

1291. Cytochrome c apocytochrome-c-lyase (reversible) (arm)
   ferroheme b + Apocytochrome c → pmet_r_4152_REV  (mitochondrion)
   Genes: CYC3 [YAL039C] or CYT2 [YKL087C]

1292. Cytochrome c apocytochrome-c-lyase (reversible) (No1)
   2.0129e-08 prot_P06182 [cytoplasm] + pmet_r_4152_REV [mitochondrion] → Cytochrome c [mitochondrion]
   Genes: CYC3 [YAL039C]

1293. Cytochrome c apocytochrome-c-lyase (arm)
   Cytochrome c → pmet_r_4152  (mitochondrion)
   Genes: CYC3 [YAL039C] or CYT2 [YKL087C]

1294. Cytochrome c apocytochrome-c-lyase (No2)
   pmet_r_4152 [mitochondrion] + 2.0129e-08 prot_Q00873 [cytoplasm] → ferroheme b [mitochondrion] + Apocytochrome c [mitochondrion]
   Genes: CYT2 [YKL087C]

1295. Cytochrome c apocytochrome-c-lyase (reversible) (No2)
   2.0129e-08 prot_Q00873 [cytoplasm] + pmet_r_4152_REV [mitochondrion] → Cytochrome c [mitochondrion]
   Genes: CYT2 [YKL087C]

1296. draw_prot_P06208
   68.4082 prot_pool → prot_P06208  (cytoplasm)
   Genes: LEU4 [YNL104C]

1297. draw_prot_P06633
   23.8329 prot_pool → prot_P06633  (cytoplasm)
   Genes: HIS3 [YOR202W]

1298. draw_prot_P06700
   63.2613 prot_pool → prot_P06700  (cytoplasm)
   Genes: SIR2 [YDL042C]

1299. draw_prot_P06738
   103.274 prot_pool → prot_P06738  (cytoplasm)
   Genes: GPH1 [YPR160W]

1300. draw_prot_P06773
   35.6457 prot_pool → prot_P06773  (cytoplasm)
   Genes: DCD1 [YHR144C]

1301. draw_prot_P06776
   60.9991 prot_pool → prot_P06776  (cytoplasm)
   Genes: PDE2 [YOR360C]

1302. draw_prot_P06785
   35.0469 prot_pool → prot_P06785  (cytoplasm)
   Genes: CDC21 [YOR074C]

1303. draw_prot_P07143
   34.0542 prot_pool → prot_P07143  (cytoplasm)
   Genes: CYT1 [YOR065W]

1304. draw_prot_P07149
   228.689 prot_pool → prot_P07149  (cytoplasm)
   Genes: FAS1 [YKL182W]

1305. draw_prot_P07170
   24.2546 prot_pool → prot_P07170  (cytoplasm)
   Genes: ADK1 [YDR226W]

1306. draw_prot_P07172
   42.6456 prot_pool → prot_P07172  (cytoplasm)
   Genes: HIS5 [YIL116W]

1307. draw_prot_P07236
   54.0914 prot_pool → prot_P07236  (cytoplasm)
   Genes: MST1 [YKL194C]

1308. draw_prot_P07244
   86.0672 prot_pool → prot_P07244  (cytoplasm)
   Genes: ADE57 [YGL234W]

1309. draw_prot_P07246
   40.369 prot_pool → prot_P07246  (cytoplasm)
   Genes: ADH3 [YMR083W]

1310. draw_prot_P07250
   40.3526 prot_pool → prot_P07250  (cytoplasm)
   Genes: ARG82 [YDR173C]

1311. draw_prot_P07251
   58.6075 prot_pool → prot_P07251  (cytoplasm)
   Genes: ATP1 [YBL099W]

1312. draw_prot_P07255
   6.9631 prot_pool → prot_P07255  (cytoplasm)
   Genes: COX9 [YDL067C]

1313. draw_prot_P07256
   50.2272 prot_pool → prot_P07256  (cytoplasm)
   Genes: COR1 [YBL045C]

1314. draw_prot_P07257
   40.4776 prot_pool → prot_P07257  (cytoplasm)
   Genes: QCR2 [YPR191W]

1315. draw_prot_P07258
   45.361 prot_pool → prot_P07258  (cytoplasm)
   Genes: CPA1 [YOR303W]

1316. draw_prot_P07259
   245.038 prot_pool → prot_P07259  (cytoplasm)
   Genes: URA2 [YJL130C]

1317. draw_prot_P07263
   59.9519 prot_pool → prot_P07263  (cytoplasm)
   Genes: HTS1 [YPR033C]

1318. draw_prot_P07264
   85.7936 prot_pool → prot_P07264  (cytoplasm)
   Genes: LEU1 [YGL009C]

1319. draw_prot_P07275
   64.4344 prot_pool → prot_P07275  (cytoplasm)
   Genes: PUT2 [YHR037W]

1320. draw_prot_P07277
   48.459 prot_pool → prot_P07277  (cytoplasm)
   Genes: ERG12 [YMR208W]

1321. draw_prot_P07283
   29.0625 prot_pool → prot_P07283  (cytoplasm)
   Genes: SEC53 [YFL045C]

1322. draw_prot_P07284
   53.3088 prot_pool → prot_P07284  (cytoplasm)
   Genes: SES1 [YDR023W]

1323. draw_prot_P07285
   41.374 prot_pool → prot_P07285  (cytoplasm)
   Genes: TRP4 [YDR354W]

1324. draw_prot_P07286
   50.3676 prot_pool → prot_P07286  (cytoplasm)
   Genes: ALG7 [YBR243C]

1325. UDP-N-acetyl-D-glucosamine:dolichyl-phosphate N-acetyl-D-glucosamine phosphotransferase (No1)
   dolichyl phosphate [endoplasmic reticulum] + UDP-N-acetyl-alpha-D-glucosamine [endoplasmic reticulum] + 5.2116e-05 prot_P07286 [cytoplasm] → N-Acetyl-D-glucosaminyldiphosphodolichol [endoplasmic reticulum] + UMP [endoplasmic reticulum]
   Genes: ALG7 [YBR243C]

1326. UDP-N-acetylglucosamine transferase subunit ALG14 (Asparagine-linked glycosylation protein 14) (No1)
   UDP-N-acetyl-alpha-D-glucosamine [endoplasmic reticulum] + N-Acetyl-D-glucosaminyldiphosphodolichol [endoplasmic reticulum] + 0.00084175 prot_P38242 [cytoplasm] + 0.00084175 prot_P53178 [cytoplasm] → H+ [endoplasmic reticulum] + UDP [endoplasmic reticulum] + N,N'-Chitobiosyldiphosphodolichol [endoplasmic reticulum]
   Genes: ALG14 [YBR070C] and ALG13 [YGL047W]

1327. UDP-N-acetylglucosamine transferase subunit ALG14 (Asparagine-linked glycosylation protein 14) (reversible) (No1)
   H+ [endoplasmic reticulum] + UDP [endoplasmic reticulum] + N,N'-Chitobiosyldiphosphodolichol [endoplasmic reticulum] + 3.1002e-06 prot_P38242 [cytoplasm] + 3.1002e-06 prot_P53178 [cytoplasm] → UDP-N-acetyl-alpha-D-glucosamine [endoplasmic reticulum] + N-Acetyl-D-glucosaminyldiphosphodolichol [endoplasmic reticulum]
   Genes: ALG14 [YBR070C] and ALG13 [YGL047W]

1328. UDP-N-acetylglucosamine transporter YEA4
   UDP-N-acetyl-alpha-D-glucosamine [endoplasmic reticulum] → UDP-N-acetyl-alpha-D-glucosamine [Golgi]
   Genes: YEA4 [YEL004W]

1329. UDP-N-acetylglucosamine transporter YEA4 (reversible)
   UDP-N-acetyl-alpha-D-glucosamine [Golgi] → UDP-N-acetyl-alpha-D-glucosamine [endoplasmic reticulum]
   Genes: YEA4 [YEL004W]

1330. UDP-N-acetyl-alpha-D-glucosamine transport (reversible)
   UDP-N-acetyl-alpha-D-glucosamine [Golgi] → UDP-N-acetyl-alpha-D-glucosamine [cytoplasm]

1331. UDP-N-acetyl-alpha-D-glucosamine transport
   UDP-N-acetyl-alpha-D-glucosamine [cytoplasm] → UDP-N-acetyl-alpha-D-glucosamine [Golgi]

1332. UDP-N-acetyl-D-glucosamine:dolichyl-phosphate N-acetyl-D-glucosamine phosphotransferase (reversible) (No1)
   N-Acetyl-D-glucosaminyldiphosphodolichol [endoplasmic reticulum] + UMP [endoplasmic reticulum] + 5.2116e-05 prot_P07286 [cytoplasm] → dolichyl phosphate [endoplasmic reticulum] + UDP-N-acetyl-alpha-D-glucosamine [endoplasmic reticulum]
   Genes: ALG7 [YBR243C]

1333. dolichol phosphate transport (reversible)
   dolichyl phosphate [endoplasmic reticulum] → dolichyl phosphate [cytoplasm]

1334. dolichol phosphate transport
   dolichyl phosphate [cytoplasm] → dolichyl phosphate [endoplasmic reticulum]

1335. UDPglucose:dolichyl-phosphate beta-D-glucosyltransferase (No1)
   dolichyl phosphate [endoplasmic reticulum] + UDP-D-glucose [endoplasmic reticulum] + 5.4466e-05 prot_P40350 [cytoplasm] → UDP [endoplasmic reticulum] + Dolichyl beta-D-glucosyl phosphate [endoplasmic reticulum]
   Genes: ALG5 [YPL227C]

1336. dolichyl beta-D-glucosyl phosphate:D-Glc-alpha-(1->3)-D-Glc-alpha-(1->3)-D-Man-alpha-(1->2)-D-Man-alpha-(1->2)-D-Man-alpha-(1->3)-[D-Man-alpha-(1->2)-D-Man-alpha-(1->3)-[D-Man-alpha-(1->2)-D-Man-alpha-(1->6)]-D-Man-alpha-(1->6)]-D-Man-beta-(1->4)-D-GlcNAc-beta-(1->4)-D-GlcNAc-diphosphodolichol alpha-1,2-glucosyltransferase (No1)
   Dolichyl beta-D-glucosyl phosphate [endoplasmic reticulum] + G10599 [endoplasmic reticulum] + 1.7147e-08 prot_P50076 [cytoplasm] → dolichyl phosphate [endoplasmic reticulum] + H+ [endoplasmic reticulum] + G00008 [endoplasmic reticulum]
   Genes: DIE2 [YGR227W]

1337. Dolichyl-diphosphate phosphohydrolase (reversible) (No1)
   dolichyl phosphate [endoplasmic reticulum] + phosphate [endoplasmic reticulum] + 2.8935e-10 prot_P53223 [cytoplasm] → H2O [endoplasmic reticulum] + Dolichyl diphosphate [endoplasmic reticulum]
   Genes: CAX4 [YGR036C]

1338. Dolichyl-diphosphate phosphohydrolase (No1)
   H2O [endoplasmic reticulum] + Dolichyl diphosphate [endoplasmic reticulum] + 2.8935e-10 prot_P53223 [cytoplasm] → dolichyl phosphate [endoplasmic reticulum] + phosphate [endoplasmic reticulum]
   Genes: CAX4 [YGR036C]

1339. dolichyl beta-D-glucosyl phosphate:D-Glc-alpha-(1->3)-D-Glc-alpha-(1->3)-D-Man-alpha-(1->2)-D-Man-alpha-(1->2)-D-Man-alpha-(1->3)-[D-Man-alpha-(1->2)-D-Man-alpha-(1->3)-[D-Man-alpha-(1->2)-D-Man-alpha-(1->6)]-D-Man-alpha-(1->6)]-D-Man-beta-(1->4)-D-GlcNAc-beta-(1->4)-D-GlcNAc-diphosphodolichol alpha-1,2-glucosyltransferase (reversible) (No1)
   dolichyl phosphate [endoplasmic reticulum] + H+ [endoplasmic reticulum] + G00008 [endoplasmic reticulum] + 1.7147e-08 prot_P50076 [cytoplasm] → Dolichyl beta-D-glucosyl phosphate [endoplasmic reticulum] + G10599 [endoplasmic reticulum]
   Genes: DIE2 [YGR227W]

1340. dolichyl beta-D-glucosyl phosphate:D-Man-alpha-(1->2)-D-Man-alpha-(1->2)-D-Man-alpha-(1->3)-[D-Man-alpha-(1->2)-D-Man-alpha-(1->3)-[D-Man-alpha-(1->2)-D-Man-alpha-(1->6)]-D-Man-alpha-(1->6)]-D-Man-beta-(1->4)-D-GlcNAc-beta-(1->4)-D-GlcNAc-diphosphodolichol alpha-1,3-glucosyltransferase (No1)
   Dolichyl beta-D-glucosyl phosphate [endoplasmic reticulum] + G00007 [endoplasmic reticulum] + 1.7147e-08 prot_Q12001 [cytoplasm] → dolichyl phosphate [endoplasmic reticulum] + H+ [endoplasmic reticulum] + G10598 [endoplasmic reticulum]
   Genes: ALG6 [YOR002W]

1341. Alpha-1,2-mannosyltransferase ALG9 (EC 2.4.1.259) (EC 2.4.1.261) (Asparagine-linked glycosylation protein 9) (Dol-P-Man:Man(6)GlcNAc(2)-PP-Dol alpha-1,2-mannosyltransferase) (Dol-P-Man:Man(8)GlcNAc(2)-PP-Dol alpha-1,2-mannosyltransferase) (reversible) (No1)
   dolichyl phosphate [endoplasmic reticulum] + H+ [endoplasmic reticulum] + G10596 [endoplasmic reticulum] + 1.7147e-08 prot_P53868 [cytoplasm] → dolichyl D-mannosyl phosphate [endoplasmic reticulum] + G10595 [endoplasmic reticulum]
   Genes: ALG9 [YNL219C]

1342. Alpha-1,2-mannosyltransferase ALG9 (EC 2.4.1.259) (EC 2.4.1.261) (Asparagine-linked glycosylation protein 9) (Dol-P-Man:Man(6)GlcNAc(2)-PP-Dol alpha-1,2-mannosyltransferase) (Dol-P-Man:Man(8)GlcNAc(2)-PP-Dol alpha-1,2-mannosyltransferase) (No1)
   dolichyl D-mannosyl phosphate [endoplasmic reticulum] + G10595 [endoplasmic reticulum] + 1.7147e-08 prot_P53868 [cytoplasm] → dolichyl phosphate [endoplasmic reticulum] + H+ [endoplasmic reticulum] + G10596 [endoplasmic reticulum]
   Genes: ALG9 [YNL219C]

1343. Alpha-1,2-mannosyltransferase ALG9 (EC 2.4.1.259) (EC 2.4.1.261) (Asparagine-linked glycosylation protein 9) (Dol-P-Man:Man(6)GlcNAc(2)-PP-Dol alpha-1,2-mannosyltransferase) (Dol-P-Man:Man(8)GlcNAc(2)-PP-Dol alpha-1,2-mannosyltransferase) (reversible) (No1)
   dolichyl phosphate [endoplasmic reticulum] + G00007 [endoplasmic reticulum] + 1.7147e-08 prot_P53868 [cytoplasm] → dolichyl D-mannosyl phosphate [endoplasmic reticulum] + G10597 [endoplasmic reticulum]
   Genes: ALG9 [YNL219C]

1344. Alpha-1,2-mannosyltransferase ALG9 (EC 2.4.1.259) (EC 2.4.1.261) (Asparagine-linked glycosylation protein 9) (Dol-P-Man:Man(6)GlcNAc(2)-PP-Dol alpha-1,2-mannosyltransferase) (Dol-P-Man:Man(8)GlcNAc(2)-PP-Dol alpha-1,2-mannosyltransferase) (No1)
   dolichyl D-mannosyl phosphate [endoplasmic reticulum] + G10597 [endoplasmic reticulum] + 1.7147e-08 prot_P53868 [cytoplasm] → dolichyl phosphate [endoplasmic reticulum] + G00007 [endoplasmic reticulum]
   Genes: ALG9 [YNL219C]